Organism: Allium sativum
Source: MapMan bin assignment (PLAZA 5.0)

Genes assigned to this bin (2):
- Asa7G00763
- Asa7G00764

MapMan bin: Cell wall organisation > cell wall proteins > hydroxyproline-rich glycoprotein activities > extensin activities > extensin glycosylation > extensin beta-1,3-arabinofuranosyltransferase (XEG113)
Identifier: 21.4.1.3.3.3
Parent bin: Cell wall organisation > cell wall proteins > hydroxyproline-rich glycoprotein activities > extensin activities > extensin glycosylation
